Protein biosynthesis > ribosome biogenesis > small ribosomal subunit (SSU) > SSU processome > pre-40S ribosomal subunit nuclear assembly > UtpB module > assembly factor (UTP21)
Vanilla planifolia, MapMan bin assignment (PLAZA 5.0)

Identifier: 17.1.3.2.1.3.2
Parent bin: Protein biosynthesis > ribosome biogenesis > small ribosomal subunit (SSU) > SSU processome > pre-40S ribosomal subunit nuclear assembly > UtpB module

Genes assigned to this bin (1):
- HPP92_004726
